Organism: Manihot esculenta
Source: MapMan bin assignment (MapMan store resource 540)

Genes assigned to this bin (1):
- rpoA (RNA polymerase alpha subunit)

MapMan bin: RNA biosynthesis > organelle machinery > RNA polymerase activities > plastid-encoded RNA polymerase (PEP) complex > core components > core component RpoA
Identifier: 15.6.1.2.1.1
Parent bin: RNA biosynthesis > organelle machinery > RNA polymerase activities > plastid-encoded RNA polymerase (PEP) complex > core components
